# Cell wall organisation > lignin > monolignol biosynthesis > Cyt-P450 hydroxylase electron supply > NADPH:cytochrome P450 reductase (CPR)

Organism: Elaeis guineensis
Source: MapMan bin assignment (PLAZA 5.0)

Genes assigned to this bin (4):
p5.00_sc00020_p0072, p5.00_sc00019_p0157, p5.00_sc00042_p0084, p5.00_sc00005_p0208

Identifier: 21.6.1.10.1
Parent bin: Cell wall organisation > lignin > monolignol biosynthesis > Cyt-P450 hydroxylase electron supply
